D-galactonate degradation in Sapientia aquatica

Class: Carbohydrate acid metabolism. Proteins placed by automatic annotation (unreviewed entries).

Sub-pathway: D-glyceraldehyde 3-phosphate and pyruvate from D-galactonate
Step 1 of 3: galactonate dehydratase (EC 4.2.1.6). Genes: dgoD (E2I14_18195, A0A4R5VPZ6)
  D-galactonate = 2-dehydro-3-deoxy-D-galactonate + H2O [RHEA:18649]
